Organism: Mesorhizobium australicum WSM2073. Proteins placed by automatic annotation (unreviewed entries).

Member: trehalose-phosphatase (EC 3.1.3.12). Genes: Mesau_03984 (L0KQI2)
  alpha,alpha-trehalose 6-phosphate + H2O = alpha,alpha-trehalose + phosphate [RHEA:23420]

Pathway: trehalose biosynthesis (glycan biosynthesis) in Mesorhizobium australicum WSM2073.
